# Autophagy - animal - Ahaetulla prasina (Asian vine snake)
KEGG pathway apri04140
Organism: Ahaetulla prasina (Asian vine snake) (Eukaryotes > Animals > Reptiles > Squamata)
Genes are placed on KEGG's reference pathway by orthology. The organism may not use every step.
Class: Cellular Processes > Transport and catabolism

[Interactions and regulation (reference wiring, genes placed by orthology)]
  The complex of IGF1R + INS activates IRS1 group (IRS1, IRS2, IRS4, 131197369 [IRS1]).
  The complex of IGF1R + INS indirectly activates HRAS group (HRAS, KRAS, NRAS, MRAS, RRAS2, RRAS, 131198388 [KRAS]).
  IRS1 group activates PIK3CD group (PIK3CD, PIK3CB, PIK3CA, PIK3R2, PIK3R1, PIK3R3, 131197634 [PIK3CA_B_D]).
  PIK3CD group activates Phosphatidylinositol-3,4,5-trisphosphate by phosphorylation.
  Phosphatidylinositol-3,4,5-trisphosphate activates PDPK1.
  PDPK1 activates AKT1/AKT3/AKT2 by phosphorylation.
  AKT1/AKT3/AKT2 inhibits the complex of TSC2 + TSC1 by phosphorylation.
  The complex of TSC2 + TSC1 inhibits RHEB.
  RHEB activates the complex of RPTOR + DEPTOR/131193889 [DEPTOR] + MTOR + AKT1S1 + MLST8.
  The complex of RPTOR + DEPTOR/131193889 [DEPTOR] + MTOR + AKT1S1 + MLST8 activates IGBP1 and RPS6KB1.
  The complex of RPTOR + DEPTOR/131193889 [DEPTOR] + MTOR + AKT1S1 + MLST8 inhibits ULK1/ULK2 and ATG13 by phosphorylation.
  RPS6KB1 indirectly inhibits IRS1 group.
  IGBP1 activates PPP2CB/131192569 [PPP2C].
  PPP2CB/131192569 [PPP2C] inhibits ULK1/ULK2 by dephosphorylation.
  ULK1/ULK2 activates ATG2A/ATG2B, RB1CC1, ATG13, BECN1, AMBRA1 and SMCR8 by phosphorylation.
  ULK1/ULK2 activates ATG14.
  ULK1/ULK2 binds ATG101.
  ATG13 activates ATG9B, ATG14 and VMP1.
  ATG13 binds RB1CC1 and ATG101.
  RB1CC1 activates ATG16L1/ATG16L2.
  VMP1 activates BECN1.
  BECN1 activates NRBF2 and PIK3C3.
  NRBF2 activates PIK3C3.
  PIK3C3 activates 1-Phosphatidyl-D-myo-inositol by phosphorylation.
  ATG14 activates NRBF2.
  ATG14 binds BECN1.
  ATG2A/ATG2B binds WIPI2 group (WIPI2, WIPI1, WDR45B, WDR45).
  WIPI2 group activates ATG16L1/ATG16L2.
  AMBRA1 activates BECN1 by phosphorylation.
  AMBRA1 activates TRAF6.
  TRAF6 activates ULK1/ULK2 by ubiquitination.
  HRAS group indirectly activates PDPK1.
  HRAS group activates RAF1.
  RAF1 activates MAP2K1/MAP2K2 by phosphorylation.
  MAP2K1/MAP2K2 activates MAPK1/MAPK3 by phosphorylation.
  MAPK1/MAPK3 activates the complex of TSC2 + TSC1 by phosphorylation.
  PTEN inhibits Phosphatidylinositol-3,4,5-trisphosphate by dephosphorylation.
  DEPTOR/131193889 [DEPTOR] inhibits MTOR.
  The complex of TBK1 + TANK activates SMCR8 by phosphorylation.
  The complex of C9orf72 + WDR41 + SMCR8 activates RAB8A/RAB39B/131204408 [RAB39B].
  RAB8A/RAB39B/131204408 [RAB39B] binds GDP.
  RAB8A/RAB39B/131204408 [RAB39B] binds GTP.
  RAB8A/RAB39B/131204408 [RAB39B] activates SQSTM1.
  RAB1A/131186404 [RAB1A] activates C9orf72.
  C9orf72 binds ULK1/ULK2, ATG13 and RB1CC1.
  HIF1A indirectly activates DDIT4 and BNIP3.
  BNIP3 inhibits RHEB and the complex of BCL2 + BCL2L1.
  The complex of BCL2 + BCL2L1 inhibits BECN1.
  DDIT4 activates the complex of TSC2 + TSC1.
  PRKCD activates MAPK9/MAPK8/MAPK10.
  MAPK9/MAPK8/MAPK10 inhibits the complex of BCL2 + BCL2L1 by phosphorylation.
  131183841 [RRAGA_B] activates the complex of RPTOR + DEPTOR/131193889 [DEPTOR] + MTOR + AKT1S1 + MLST8.
  MLST8 binds MTOR.
  STK11 activates PRKAA1/PRKAA2 by phosphorylation.
  PRKAA1/PRKAA2 activates the complex of TSC2 + TSC1 by phosphorylation.
  PRKAA1/PRKAA2 inhibits RPTOR by phosphorylation.
  RPTOR binds MTOR.
  CAMKK2 activates PRKAA1/PRKAA2 by phosphorylation.
  PRKACB/131189981 [PKA] inhibits PRKAA1/PRKAA2, ULK1/ULK2, ATG13 and GABARAPL2 group (GABARAPL2, GABARAPL1, GABARAP, MAP1LC3B, MAP1LC3C, MAP1LC3A, 131186853 [MAP1LC], 131192419 [MAP1LC]) by phosphorylation.
  PRKACB/131189981 [PKA] activates AKT1S1 by phosphorylation.
  AKT1S1 inhibits MTOR and RPTOR.
  ITPR1 inhibits BECN1.
  TP53INP2 activates VMP1 and GABARAPL2 group.
  STX17 activates ATG14.
  SUPT20H activates ATG9B.
  SH3GLB1 activates UVRAG and ATG9B.
  UVRAG indirectly inhibits ATG14.
  UVRAG activates RUBCN and BECN1.
  RUBCN indirectly inhibits PIK3C3.
  ERN2/ERN1 indirectly activates MAPK9/MAPK8/MAPK10.
  EIF2AK3 phosphorylates EIF2S1.
  EIF2AK4 phosphorylates EIF2S1.
  DAPK2 group (DAPK2, DAPK3, DAPK1, 131186440 [DAPK]) activates BECN1 by phosphorylation.
  BAD inhibits the complex of BCL2 + BCL2L1.
  HMGB1 activates BECN1.
  PIK3R4 activates PIK3C3.
  MTMR3/MTMR4 inhibits 1-Phosphatidyl-1D-myo-inositol 3-phosphate by dephosphorylation.
  1-Phosphatidyl-1D-myo-inositol 3-phosphate activates WIPI2 group and ZFYVE1.
  MTMR14 inhibits 1-Phosphatidyl-1D-myo-inositol 3-phosphate by dephosphorylation.
  ATG7 activates ATG12 and GABARAPL2 group.
  ATG12 binds ATG5.
  ATG10 activates ATG12.
  ATG16L1/ATG16L2 binds the complex of ATG5 + ATG12.
  RAB33B activates ATG16L1/ATG16L2.
  The complex of ATG12 + ATG5 + ATG16L1/ATG16L2 indirectly activates GABARAPL2 group.
  PRKCQ indirectly activates GABARAPL2 group.
  ATG4D group (ATG4D, ATG4C, ATG4B, ATG4A) activates GABARAPL2 group.
  Phosphatidylethanolamine binds GABARAPL2 group.
  GABARAPL2 group binds SQSTM1 group (SQSTM1, NBR1, OPTN, CALCOCO2, TAX1BP1, WDFY3).
  SQSTM1 group binds UBA52 group (UBA52, RPS27A, UBC, UBB, 131189108 [RP-L40e]).
  STX17 binds SNAP29.
  SNAP29 binds VAMP8.
  YKT6 binds SNAP29.
  SNAP29 binds STX7.
  GABARAPL2 group binds EPG5, PLEKHM1, VPS11 group (VPS11, VPS16, VPS18, VPS33A, VPS39, VPS41), BIRC6 and GORASP1/GORASP2.
  EPG5 binds RAB7A/131190271 [RAB7A].
  GORASP1/GORASP2 binds LAMP1/LAMP2.
  VPS11 group binds RAB7A/131190271 [RAB7A].
  PLEKHM1 binds RAB7A/131190271 [RAB7A].

[Genes]
  PIK3C3 (131192356): phosphatidylinositol 3-kinase catalytic subunit type 3 isoform X1 [K00914; EC 2.7.1.137]
  PIK3CD (131187034): phosphatidylinositol 4,5-bisphosphate 3-kinase catalytic subunit delta isoform isoform X1 [K00922; EC 2.7.1.153]
  131197634: phosphatidylinositol 4,5-bisphosphate 3-kinase catalytic subunit alpha isoform-like isoform X1 [K00922; EC 2.7.1.153]
  PIK3CB (131200624): phosphatidylinositol 4,5-bisphosphate 3-kinase catalytic subunit beta isoform [K00922; EC 2.7.1.153]
  PIK3CA (131200702): phosphatidylinositol 4,5-bisphosphate 3-kinase catalytic subunit alpha isoform [K00922; EC 2.7.1.153]
  PTEN (131200604): phosphatidylinositol 3,4,5-trisphosphate 3-phosphatase and dual-specificity protein phosphatase PTEN isoform X1 [K01110; EC 3.1.3.16, 3.1.3.48, 3.1.3.67]
  CTSB (131189044): cathepsin B [K01363; EC 3.4.22.1]
  131188372: procathepsin L-like [K01365; EC 3.4.22.15]
  131188391: procathepsin L-like [K01365; EC 3.4.22.15]
  131188394: procathepsin L-like [K01365; EC 3.4.22.15]
  CTSL (131190971): procathepsin L [K01365; EC 3.4.22.15]
  CTSD (131185323): cathepsin D [K01379; EC 3.4.23.5]
  131198464: cathepsin D-like [K01379; EC 3.4.23.5]
  BAD (131186774): bcl2-associated agonist of cell death isoform X1 [K02158]
  BCL2 (131194707): apoptosis regulator Bcl-2 [K02161]
  PIK3R2 (131188166): phosphatidylinositol 3-kinase regulatory subunit beta isoform X1 [K02649]
  PIK3R1 (131191378): phosphatidylinositol 3-kinase regulatory subunit alpha isoform X1 [K02649]
  PIK3R3 (131196302): phosphatidylinositol 3-kinase regulatory subunit gamma [K02649]
  HRAS (131184917): GTPase HRas [K02833]
  UBA52 (131188300): ubiquitin-large subunit ribosomal protein L40e [K02927]
  131189108: ubiquitin-large subunit ribosomal protein L40e [K02927]
  RPS27A (131189091): ubiquitin-small subunit ribosomal protein S27Ae [K02977]
  TRAF6 (131187423): TNF receptor-associated factor 6 [K03175; EC 2.3.2.27]
  EIF2S1 (131187504): eukaryotic translation initiation factor 2 subunit 1 [K03237]
  131189981: cAMP-dependent protein kinase catalytic subunit alpha-like [K04345; EC 2.7.11.11]
  PRKACB (131194596): cAMP-dependent protein kinase catalytic subunit beta isoform X1 [K04345; EC 2.7.11.11]
  RAF1 (131192562): RAF proto-oncogene serine/threonine-protein kinase isoform X1 [K04366; EC 2.7.11.1]
  MAP2K1 (131184910): dual specificity mitogen-activated protein kinase kinase 1 isoform X1 [K04368; EC 2.7.12.2]
  MAP2K2 (131188390): dual specificity mitogen-activated protein kinase kinase 2 [K04369; EC 2.7.12.2]
  MAPK1 (131185647): mitogen-activated protein kinase 1 [K04371; EC 2.7.11.24]
  MAPK3 (131197779): mitogen-activated protein kinase 3 [K04371; EC 2.7.11.24]
  PPP2CB (131191022): serine/threonine-protein phosphatase 2A catalytic subunit beta isoform [K04382; EC 3.1.3.16]
  131192569: serine/threonine-protein phosphatase 2A catalytic subunit alpha isoform isoform X1 [K04382; EC 3.1.3.16]
  MAPK9 (131190845): mitogen-activated protein kinase 9 isoform X1 [K04440; EC 2.7.11.24]
  MAPK8 (131200243): mitogen-activated protein kinase 8 isoform X1 [K04440; EC 2.7.11.24]
  MAPK10 (131202781): mitogen-activated protein kinase 10 isoform X1 [K04440; EC 2.7.11.24]
  AKT1 (131187974): RAC-alpha serine/threonine-protein kinase [K04456; EC 2.7.11.1]
  AKT3 (131189498): RAC-gamma serine/threonine-protein kinase isoform X1 [K04456; EC 2.7.11.1]
  AKT2 (131204269): RAC-beta serine/threonine-protein kinase isoform X1 [K04456; EC 2.7.11.1]
  INS (131188828): insulin [K04526]
  BCL2L1 (131194852): bcl-2-like protein 1 [K04570]
  RPS6KB1 (131188684): ribosomal protein S6 kinase beta-1 [K04688; EC 2.7.11.1]
  ITPR1 (131190910): inositol 1,4,5-trisphosphate receptor type 1 [K04958]
  IGF1R (131184878): insulin-like growth factor 1 receptor [K05087; EC 2.7.10.1]
  TBK1 (131201940): serine/threonine-protein kinase TBK1 isoform X1 [K05410; EC 2.7.11.10]
  PRKCD (131190993): protein kinase C delta type [K06068; EC 2.7.11.13]
  PDPK1 (131185126): 3-phosphoinositide-dependent protein kinase 1 [K06276; EC 2.7.11.1]
  LAMP1 (131199801): lysosome-associated membrane glycoprotein 1 [K06528]
  LAMP2 (131205172): lysosome-associated membrane glycoprotein 2 isoform X1 [K06528]
  IRS2 (131198139): insulin receptor substrate 2 [K07187]
  IRS4 (131205088): insulin receptor substrate 2 [K07187]
  PRKAA1 (131191632): 5'-AMP-activated protein kinase catalytic subunit alpha-1 isoform X1 [K07198; EC 2.7.11.31]
  PRKAA2 (131195246): 5'-AMP-activated protein kinase catalytic subunit alpha-2 isoform X1 [K07198; EC 2.7.11.31]
  MTOR (131186985): serine/threonine-protein kinase mTOR isoform X1 [K07203; EC 2.7.11.1]
  RPTOR (131189501): regulatory associated protein of mTOR [K07204]
  TSC1 (131186039): hamartin isoform X1 [K07206]
  TSC2 (131185165): tuberin isoform X1 [K07207]
  RHEB (131198745): GTP-binding protein Rheb isoform X1 [K07208]
  STK11 (131188327): serine/threonine-protein kinase STK11 [K07298; EC 2.7.11.1]
  CAMKK2 (131185577): calcium/calmodulin-dependent protein kinase kinase 2 isoform X1 [K07359; EC 2.7.11.17]
  131198388: GTPase KRas [K07827]
  KRAS (131202281): GTPase KRas [K07827]
  NRAS (131195174): GTPase NRas [K07828]
  RRAS2 (131186042): Ras-related protein R-Ras2 [K07830]
  RRAS (131196674): Ras-related protein R-Ras2 [K07830]
  MRAS (131204418): Ras-related protein M-Ras [K07831]
  131186404: Ras-related protein Rab-1A [K07874]
  RAB1A (131197878): Ras-related protein Rab-1A [K07874]
  131190271: Ras-related protein Rab-7A [K07897; EC 3.6.5.2]
  RAB7A (131190790): Ras-related protein Rab-7A [K07897; EC 3.6.5.2]
  RAB8A (131188143): ras-related protein Rab-8A [K07901]
  RAB33B (131202971): Ras-related protein Rab-33B [K07920]
  131204408: Ras-related protein Rab-39B [K07925]
  RAB39B (131205164): Ras-related protein Rab-39B [K07925]
  MLST8 (131185022): target of rapamycin complex subunit LST8 [K08266]
  HIF1A (131188010): hypoxia-inducible factor 1-alpha [K08268]
  ULK2 (131188637): serine/threonine-protein kinase ULK2 isoform X1 [K08269; EC 2.7.11.1]
  DDIT4 (131200891): DNA-damage-inducible transcript 4 [K08270]
  ATG13 (131187464): autophagy-related protein 13 [K08331]
  PIK3R4 (131198909): phosphoinositide 3-kinase regulatory subunit 4 [K08333; EC 2.7.11.1]
  BECN1 (131198406): beclin [K08334]
  ATG12 (131189694): ubiquitin-like protein ATG12 [K08336]
  ATG7 (131192530): ubiquitin-like modifier-activating enzyme ATG7 [K08337]
  ATG5 (131193980): autophagy-related protein 5 [K08339]
  GABARAPL2 (131184443): GABA(A) receptor-associated protein [K08341]
  GABARAPL1 (131190016): GABA(A) receptor-associated protein [K08341]
  GABARAP (131197157): GABA(A) receptor-associated protein [K08341]
  ATG4D (131190919): cysteine protease ATG4 [K08342; EC 3.4.22.-]
  ATG4C (131196210): cysteine protease ATG4 [K08342; EC 3.4.22.-]
  ATG4B (131200379): cysteine protease ATG4 [K08342; EC 3.4.22.-]
  ATG4A (131204909): cysteine protease ATG4 [K08342; EC 3.4.22.-]
  STX7 (131192476): syntaxin 7 [K08488]
  STX17 (131194933): syntaxin 17 [K08491]
  SNAP29 (131185546): synaptosomal-associated protein 29 [K08509]
  VAMP8 (131203637): vesicle-associated membrane protein 8 [K08512]
  YKT6 (131203818): synaptobrevin homolog YKT6 [K08516]
  UBC (131185757): ubiquitin B/C [K08770]
  UBB (131188621): ubiquitin B/C [K08770]
  DAPK2 (131184866): death-associated protein kinase 2 isoform X1 [K08803; EC 2.7.11.1]
  131186440: death-associated protein kinase 2-like [K08803; EC 2.7.11.1]
  DAPK3 (131188268): death-associated protein kinase 3 [K08803; EC 2.7.11.1]
  DAPK1 (131190970): death-associated protein kinase 1 [K08803; EC 2.7.11.1]
  ERN2 (131185356): serine/threonine-protein kinase/endoribonuclease IRE2 isoform X1 [K08852; EC 2.7.11.1, 3.1.26.-]
  ERN1 (131191165): serine/threonine-protein kinase/endoribonuclease IRE1 isoform X1 [K08852; EC 2.7.11.1, 3.1.26.-]
  EIF2AK3 (131197308): eukaryotic translation initiation factor 2-alpha kinase 3 isoform X1 [K08860; EC 2.7.11.1]
  MAP1LC3B (131184000): microtubule-associated protein 1 light chain [K10435]
  131186853: microtubule-associated protein 1 light chain [K10435]
  MAP1LC3C (131189545): microtubule-associated protein 1 light chain [K10435]
  131192419: microtubule-associated protein 1 light chain [K10435]
  MAP1LC3A (131194659): microtubule-associated protein 1 light chain [K10435]
  BIRC6 (131188732): baculoviral IAP repeat-containing protein 6 isoform X1 [K10586; EC 2.3.2.23]
  HMGB1 (131199734): high mobility group protein B1 [K10802]
  SH3GLB1 (131195899): endophilin-B1 [K11248]
  TANK (131202611): TRAF family member-associated NF-kappa-B activator [K12650]
  SQSTM1 (131191507): sequestosome 1 [K14381]
  BNIP3 (131200965): BCL2/adenovirus E1B 19 kDa protein-interacting protein 3 [K15464]
  131197369: insulin receptor substrate 1 [K16172]
  IRS1 (131200818): insulin receptor substrate 1 [K16172]
  AKT1S1 (131197295): proline-rich AKT1 substrate 1 [K16184]
  131183841: Ras-related GTP-binding protein A/B [K16185]
  EIF2AK4 (131187656): eIF-2-alpha kinase GCN2 isoform X1 [K16196; EC 2.7.11.1]
  RB1CC1 (131194172): RB1-inducible coiled-coil protein 1 isoform X1 [K17589]
  ZFYVE1 (131187554): zinc finger FYVE domain-containing protein 1 [K17603]
  IGBP1 (131183856): immunoglobulin-binding protein 1 isoform X1 [K17606]
  ATG10 (131191065): ubiquitin-like-conjugating enzyme ATG10 [K17888]
  ATG14 (131188056): beclin 1-associated autophagy-related key regulator [K17889]
  ATG16L1 (131200480): autophagy-related protein 16-1 [K17890]
  ATG2A (131186463): autophagy-related protein 2 [K17906]
  ATG2B (131187887): autophagy-related protein 2 [K17906]
  ATG9B (131196511): autophagy-related protein 9 [K17907]
  WIPI2 (131185230): autophagy-related protein 18 [K17908]
  WIPI1 (131191861): autophagy-related protein 18 [K17908]
  AMBRA1 (131187462): activating molecule in BECN1-regulated autophagy protein 1 [K17985]
  NBR1 (131196813): next to BRCA1 gene 1 protein [K17987]
  PRKCQ (131202158): protein kinase C theta type isoform X1 [K18052; EC 2.7.11.13]
  MTMR3 (131185836): myotubularin-related protein 3 isoform X1 [K18082; EC 3.1.3.48, 3.1.3.64, 3.1.3.95]
  MTMR4 (131188890): myotubularin-related protein 4 [K18082; EC 3.1.3.48, 3.1.3.64, 3.1.3.95]
  MTMR14 (131190323): myotubularin-related protein 14 isoform X1 [K18086; EC 3.1.3.64, 3.1.3.95]
  RUBCN (131200675): run domain Beclin-1 interacting and cysteine-rich containing protein [K19330]
  ATG101 (131193064): autophagy-related protein 101 [K19730]
  OPTN (131202171): optineurin [K19946]
  VPS11 (131204073): vacuolar protein sorting-associated protein 11 [K20179]
  VPS16 (131202764): vacuolar protein sorting-associated protein 16 [K20180]
  VPS18 (131187626): vacuolar protein sorting-associated protein 18 [K20181]
  VPS33A (131185731): vacuolar protein sorting-associated protein 33A [K20182]
  VPS39 (131187589): Vam6/Vps39-like protein vacuolar protein sorting-associated protein 39 [K20183]
  VPS41 (131196636): vacuolar protein sorting-associated protein 41 [K20184]
  131193889: DEP domain-containing mTOR-interacting protein [K20402]
  DEPTOR (131196416): DEP domain-containing mTOR-interacting protein [K20402]
  ATG16L2 (131199362): autophagy-related protein 16-2 [K20868]
  SUPT20H (131189634): transcription factor SPT20 homolog isoform X1 [K21245]
  NRBF2 (131201078): nuclear receptor-binding factor 2 [K21246]
  TP53INP2 (131195322): tumor protein p53-inducible nuclear protein 2 [K21247]
  VMP1 (131188686): vacuole membrane protein 1 [K21248]
  UVRAG (131199796): UV radiation resistance-associated gene protein [K21249]
  TAX1BP1 (131198636): Tax1-binding protein 1 [K21347]
  CALCOCO2 (131197795): calcium-binding and coiled-coil domain-containing protein 2 [K21348]
  ULK1 (131185580): serine/threonine-protein kinase ULK1 [K21357; EC 2.7.11.1]
  WDFY3 (131202778): WD repeat and FYVE domain-containing protein 3 [K22262]
  WDR45B (131189644): WD repeat-containing protein 45 [K22991]
  WDR45 (131191044): WD repeat-containing protein 45 [K22991]
  PLEKHM1 (131196587): pleckstrin homology domain-containing family M member 1 [K23282]
  C9orf72 (131192024): guanine nucleotide exchange protein C9orf72 [K23609]
  WDR41 (131191668): WD repeat-containing protein 41 [K23610]
  SMCR8 (131185118): guanine nucleotide exchange protein SMCR8 [K23611]
  EPG5 (131192233): ectopic P granules protein 5 [K23883]
  GORASP1 (131198881): Golgi reassembly-stacking protein [K26797]
  GORASP2 (131202146): Golgi reassembly-stacking protein [K26797]
